Regulon: Bv3_060630_hyww targets
Species: Beta vulgaris
Database: PlantRegMap
Method: promoter scan with the factor's binding motif, no further support

Genes with the motif in their promoter (256):
Bv1_001240_xrne, Bv1_003090_gpxp, Bv1_004040_gcto, Bv1_004800_nafi, Bv1_005050_khhg, Bv1_007370_tpnf, Bv1_008450_wfuk, Bv1_008650_dxyq, Bv1_010310_uwni, Bv1_011310_kojx, Bv1_011860_qkpi, Bv1_012970_ydig, Bv1_014220_jauq, Bv1_017280_yaun, Bv1_017960_kamx, Bv1_018120_cdad, Bv1_018320_tfig, Bv1_018990_jamq, Bv1_019040_ukiy, Bv1_019240_einu, Bv1_022240_qhaw, Bv1_022490_jori, Bv2_025470_pxuu, Bv2_026660_rdmx, Bv2_026940_xryn,
Bv2_027190_nsgm, Bv2_027470_mdnf, Bv2_027920_gfoe, Bv2_028030_oayt, Bv2_029230_tpcj, Bv2_030290_guye, Bv2_031510_yfym, Bv2_033280_eidr, Bv2_034670_ffcc, Bv2_035150_qjkr, Bv2_036060_eeep, Bv2_037550_faxh, Bv2_038760_kwxj, Bv2_038790_sapd, Bv2_040681z557, Bv2_041190_taqt, Bv2_041240_ywim, Bv2_041530_aukf, Bv2_041540_ikex, Bv2_045410_szkp, Bv2_046570_sjfj, Bv3_048640_keji, Bv3_049830_nuup, Bv3_049930_fnoe, Bv3_050270_osyd,
Bv3_050310_gfyi, Bv3_050820_rnoq, Bv3_052560_eytp, Bv3_057690_fwmj, Bv3_059090_qstq, Bv3_059730_mzxk, Bv3_060320_rqad, Bv3_062020_upng, Bv3_062050_jtxr, Bv3_062230_cnqt, Bv3_063690_hnes, Bv3_063840_saqc, Bv3_064570_wjju, Bv3_064880_uzqe, Bv3_065360_dzzz, Bv3_067260_zyey, Bv3_068050_qhqx, Bv3_068160_zufc, Bv3_068251z856, Bv4_071360_nrum, Bv4_071590_ihkg, Bv4_077470_hocf, Bv4_078640_isux, Bv4_079360_xhxe, Bv4_079410_tjnk,
Bv4_080760_ypen, Bv4_081310_dfgg, Bv4_081850_ksdp, Bv4_082270_xkxh, Bv4_084630_mioq, Bv4_086921z1109, Bv4_086990_pgms, Bv4_089090_dxgc, Bv4_089170_ekuu, Bv4_089440_ahig, Bv4_091910_pfae, Bv4_092460_qqro, Bv4_093920_tuew, Bv4_094331z1214, Bv4_095810_ippo, Bv4_096490_rnri, Bv5_097810_jkfh, Bv5_098950_yfjs, Bv5_100920_pzau, Bv5_102880_tigs, Bv5_103830_jdyk, Bv5_105810_pzez, Bv5_107550_mfas, Bv5_107940_ohku, Bv5_108300_kmpu,
Bv5_109140_wfkr, Bv5_111180_kxzo, Bv5_111360_phni, Bv5_111460_rzmr, Bv5_113660_ifwf, Bv5_115280_swif, Bv5_115710_yxfw, Bv5_119100_ajxo, Bv5_121020_znma, Bv5_122570_rchn, Bv5_124280_oiuf, Bv5_124660_qmyg, Bv5_125231z1727, Bv5_125320_knac, Bv5_126400_pcwo, Bv5_126630_ehhd, Bv6_127200_dtjk, Bv6_127370_cwir, Bv6_128910_mnwf, Bv6_131560_jywi, Bv6_131970_ctmz, Bv6_132040_dgmq, Bv6_132710_gapx, Bv6_133920_sqku, Bv6_135760_diwe,
Bv6_137070_qrxg, Bv6_137090_ugit, Bv6_137100_ygzo, Bv6_137920_ergn, Bv6_138530_ywks, Bv6_138620_phhj, Bv6_139030_kfgq, Bv6_142491z1974, Bv6_143370_zjmi, Bv6_143720_httu, Bv6_144930_oqgf, Bv6_145010_ozcz, Bv6_145060_izrn, Bv6_149930_qmfq, Bv6_154010_aich, Bv6_155240_kwkw, Bv6_155330_xmtk, Bv7_157950_ccyy, Bv7_159190_ustg, Bv7_160120_qkst, Bv7_160440_owiq, Bv7_160610_imdm, Bv7_161410_zzeq, Bv7_162240_nfpp, Bv7_163300_uort,
Bv7_165851z2483, Bv7_167330_wpyy, Bv7_167450_erem, Bv7_171270_mgfh, Bv7_171470_wdks, Bv7_171690_cokm, Bv7_171820_nkzn, Bv7_171970_nchd, Bv7_172280_mipw, Bv7_173810_grhk, Bv7_173840_pdjf, Bv7_175190_pdhi, Bv7_175580_icsd, Bv7_176160_wntt, Bv7_177470_xdou, Bv7_177570_ngpd, Bv7_179200_hsqa, Bv7_179650_xmrk, Bv7_179730_pddx, Bv7_180190_nimx, Bv8_182070_tymf, Bv8_182780_qshn, Bv8_183100_jmyj, Bv8_183640_szyh, Bv8_183660_jrnz,
Bv8_186530_rers, Bv8_186540_kkgx, Bv8_187000_etkj, Bv8_187250_hseo, Bv8_187740_rraa, Bv8_188881z2853, Bv8_190910_kdwr, Bv8_191140_ytsx, Bv8_191480_yepp, Bv8_191490_frfj, Bv8_191900_ootj, Bv8_192360_stkf, Bv8_192540_jktu, Bv8_194290_cqmc, Bv8_195260_ywgq, Bv8_195740_cdjy, Bv8_195850_giqy, Bv8_197370_upei, Bv8_198910_iike, Bv8_199830_hjkp, Bv8_201611z2994, Bv9_202960_arht, Bv9_203860_ewyw, Bv9_205090_yiyu, Bv9_205760_pjij,
Bv9_205780_tecc, Bv9_206760_xhcd, Bv9_207351z3103, Bv9_207690_djmi, Bv9_208850_yrcj, Bv9_209110_dogr, Bv9_209551z3202, Bv9_209660_niof, Bv9_210000_hskh, Bv9_213520_ucra, Bv9_214250_miuf, Bv9_214330_pjfg, Bv9_214341z3301, Bv9_215180_nrnk, Bv9_215661z3309, Bv9_217810_ezfd, Bv9_218480_usxr, Bv9_219920_aoqn, Bv9_221210_qwum, Bv9_222120_knuk, Bv9_222390_ntix, Bv9_222570_eppe, Bv9_222930_zodn, Bv_000200_gpnk, Bv_000770_hhom,
Bv_002100_urjr, Bv_004170_wcos, Bv_004200_dojp, Bv_004920_maye, Bv_004980_rjip, Bv_005170_uypu, Bv_005890_tddx, Bv_007420_yjcd, Bv_008120_rqgn, Bv_011510_wusi, Bv_011650_foiy, Bv_011710_iwop, Bv_015280_xzpp, Bv_015570_hyga, Bv_017610_yxkn, Bv_017820_pkkw, Bv_020910_deuq, Bv_022681z1778, Bv_025510_uerx, Bv_025720_zoof, Bv_028701z3043, Bv_029981z3384, Bv_030690_heoe, Bv_031521z3821, Bv_032250_yrum,
Bv_036881z5701, Bv_037820_uaps, Bv_038611z6510, Bv_040151z7230, Bv_040241z7287, Bv_041230_iprw
